# RNA processing > organelle machinery > RNA homeostasis > plastidial mRNA stabilisation > stability factor (SVR7)

Organism: Glycine max
Source: MapMan bin assignment (MapMan store resource 533)

Genes assigned to this bin (9):
- glyma.09g013500
- LOC100794718 (pentatricopeptide repeat-containing protein At4g16390, chloroplastic)
- LOC100795559 (pentatricopeptide repeat-containing protein At4g16390, chloroplastic)
- LOC100813509 (pentatricopeptide repeat-containing protein At4g16390, chloroplastic)
- LOC100814052 (pentatricopeptide repeat-containing protein At4g16390, chloroplastic)
- LOC100818251 (pentatricopeptide repeat-containing protein At4g16390, chloroplastic)
- LOC100819233 (pentatricopeptide repeat-containing protein At4g16390, chloroplastic)
- LOC106794528 (pentatricopeptide repeat-containing protein At4g16390, chloroplastic)
- LOC106796311 (pentatricopeptide repeat-containing protein At4g16390, chloroplastic)

Identifier: 16.6.3.3.9
Parent bin: RNA processing > organelle machinery > RNA homeostasis > plastidial mRNA stabilisation
